Pyrimidine biosynthesis in Endozoicomonas euniceicola EF212

Genome GCF_025562755.1 (Gammaproteobacteria); 10 of 10 orthologous groups present.

- PyrB, Asparta (COG0540; Hte carbamoyltransferase, catalytic subunit): NX720_RS16190 (WP_262595899.1, 306 aa)
- PyrC, Dihydroorotase (COG0418; EC 3.5.2.3): NX720_RS02660 (WP_262599210.1, 349 aa)
  (S)-dihydroorotate + H2O = N-carbamoyl-L-aspartate + H(+)
- AllB, Dihydroorotase (COG0044; EC 3.5.2.3): NX720_RS19850 (WP_262596958.1, 481 aa)
  (S)-dihydroorotate + H2O = N-carbamoyl-L-aspartate + H(+)
- PyrD, Dihydroorotate dehydrogenase (COG0167; EC 1.3.5.2): NX720_RS01930 (WP_262599034.1, 340 aa)
  (S)-dihydroorotate + a quinone = orotate + a quinol
- PyrE, Orotate phosphoribosyltransferase (COG0461; EC 2.4.2.10): NX720_RS10240 (WP_262601011.1, 214 aa)
  orotidine 5'-phosphate + diphosphate = orotate + 5-phospho-alpha-D-ribose 1-diphosphate
- PyrF, Orotidine-5'-phosphate decarboxylase (COG0284; EC 4.1.1.23): NX720_RS09960 (WP_262600961.1, 270 aa)
  orotidine 5'-phosphate + H(+) = UMP + CO2
- Adk, Adenylate kinase (COG0563; EC 2.7.4.3): NX720_RS16955 (WP_262596124.1, 216 aa)
  AMP + ATP = 2 ADP
- PyrH, Uridylate kinase (COG0528; EC 2.7.4.22): NX720_RS25725 (WP_318654127.1, 247 aa)
  UMP + ATP = UDP + ADP
- Ndk, Nucleoside diphosphate kinase (COG0105; EC 2.7.4.6): NX720_RS22205 (WP_262597592.1, 143 aa)
  (1) a ribonucleoside 5'-diphosphate + ATP = a ribonucleoside 5'-triphosphate + ADP. (2) a 2'-deoxyribonucleoside 5'-diphosphate + ATP = a 2'-deoxyribonucleoside 5'-triphosphate + ADP
- PyrG, CTP synthase (UTP-ammonia lyase) (COG0504; EC 6.3.4.2): NX720_RS25630 (WP_262598448.1, 541 aa)
  UTP + L-glutamine + ATP + H2O = CTP + L-glutamate + ADP + phosphate + 2 H(+)
